Organism: Lotus japonicus
Source: MapMan bin assignment (MapMan store resource 543)

Genes assigned to this bin (2):
- lotjagi3g1v0208700
- lotjagi1g1v0413400

MapMan bin: RNA processing > RNA modification > mRNA polyadenylation > Cleavage and Polyadenylation Specificity Factor (CPSF) complex > component Symplekin/Pta1
Identifier: 16.2.2.2.9
Parent bin: RNA processing > RNA modification > mRNA polyadenylation > Cleavage and Polyadenylation Specificity Factor (CPSF) complex
